Organism: Musa acuminata
Source: MapMan bin assignment (PLAZA 5.0)

Subunit b (1):
Ma01_g09580

Subunit b_ (1):
Ma08_g23260

MapMan bin: Photosynthesis > photophosphorylation > ATP synthase complex > membrane CF0 subcomplex
Identifier: 1.1.9.1
Parent bin: Photosynthesis > photophosphorylation > ATP synthase complex
Child terms with annotated genes: Photosynthesis > photophosphorylation > ATP synthase complex > membrane CF0 subcomplex > subunit b (1); Photosynthesis > photophosphorylation > ATP synthase complex > membrane CF0 subcomplex > subunit b_ (1)
